MALSU1
Organism: Homo sapiens

Predicted complexes listed under this subunit:
RBMS3, MALSU1, MRM3 [hu.MAP3]
RBMS2, RBMS3, RPUSD4, MALSU1, MRM3 [hu.MAP3]
ACAT1, SSBP1, MIER1, MALSU1, TUBB1 [Havugimana2012]